Organism: Micromonospora arida. Proteins placed by automatic annotation (unreviewed entries).

Sub-pathway: CDP-diacylglycerol from sn-glycerol 3-phosphate
Step 3 of 3: phosphatidate cytidylyltransferase (EC 2.7.7.41). Genes: DLJ58_07410 (A0A3N9XF95)
  a 1,2-diacyl-sn-glycero-3-phosphate + CTP + H(+) = a CDP-1,2-diacyl-sn-glycerol + diphosphate [RHEA:16229]

Pathway: CDP-diacylglycerol biosynthesis (phospholipid metabolism) in Micromonospora arida.
